Organism: Desulfofundulus salinus. Proteins placed by automatic annotation (unreviewed entries).

Sub-pathway: 4-methyl-5-(2-phosphoethyl)-thiazole from 5-(2-hydroxyethyl)-4-methylthiazole
Step 1 of 1: hydroxyethylthiazole kinase (EC 2.7.1.50). Genes: thiM (D7024_05605, A0A494WUF0)
  5-(2-hydroxyethyl)-4-methylthiazole + ATP = 4-methyl-5-(2-phosphooxyethyl)-thiazole + ADP + H(+) [RHEA:24212]

Sub-pathway: thiamine phosphate from 4-amino-2-methyl-5-diphosphomethylpyrimidine and 4-methyl-5-(2-phosphoethyl)-thiazole
Step 1 of 1: thiamine phosphate synthase (EC 2.5.1.3). Genes: thiE (D7024_03185, A0A494X4D2)
  4-methyl-5-(2-phosphooxyethyl)-thiazole + 4-amino-2-methyl-5-(diphosphooxymethyl)pyrimidine + H(+) = thiamine phosphate + diphosphate [RHEA:22328]
  2-(2-carboxy-4-methylthiazol-5-yl)ethyl phosphate + 4-amino-2-methyl-5-(diphosphooxymethyl)pyrimidine + 2 H(+) = thiamine phosphate + CO2 + diphosphate [RHEA:47848]
  2-[(2R,5Z)-2-carboxy-4-methylthiazol-5(2H)-ylidene]ethyl phosphate + 4-amino-2-methyl-5-(diphosphooxymethyl)pyrimidine + 2 H(+) = thiamine phosphate + CO2 + diphosphate [RHEA:47844]

Sub-pathway: thiamine diphosphate from thiamine phosphate
Step 1 of 1: thiamine-phosphate kinase (EC 2.7.4.16). Genes: thiL (D7024_03195, A0A494WS14)
  thiamine phosphate + ATP = thiamine diphosphate + ADP [RHEA:15913]

Not placed at a step:
Member: phosphomethylpyrimidine synthase (EC 4.1.99.17). Genes: thiC (D7024_03190, A0A494WYS8)
  5-amino-1-(5-phospho-beta-D-ribosyl)imidazole + S-adenosyl-L-methionine = 4-amino-2-methyl-5-(phosphooxymethyl)pyrimidine + CO + 5'-deoxyadenosine + formate + L-methionine + 3 H(+) [RHEA:24840]
Member: sulfide-dependent adenosine diphosphate thiazole synthase (EC 2.4.2.59). Genes: thi4 (D7024_08590, A0A494WVF0)
  hydrogen sulfide + glycine + NAD(+) = ADP-5-ethyl-4-methylthiazole-2-carboxylate + nicotinamide + 3 H2O + H(+) [RHEA:55704]

Pathway: thiamine diphosphate biosynthesis (cofactor biosynthesis) in Desulfofundulus salinus.
